Organism: Carica papaya
Source: MapMan bin assignment (PLAZA 5.0)

Genes assigned to this bin (2):
- Cpa.g.sc165.25
- Cpa.g.sc306.9

MapMan bin: Protein modification > phosphorylation > protein serine/threonine phosphatase superfamily > PPP Fe-Zn-dependent phosphatase families > PP2A-class  phosphatase complexes > regulatory component B2
Identifier: 18.4.25.1.2.4
Parent bin: Protein modification > phosphorylation > protein serine/threonine phosphatase superfamily > PPP Fe-Zn-dependent phosphatase families > PP2A-class  phosphatase complexes
